Pathway: Alanine, aspartate and glutamate metabolism - Silene latifolia (white campion)
KEGG pathway slaf00250
Organism: Silene latifolia (white campion) (Eukaryotes > Plants > Eudicots > Pink family)
The steps and any description are KEGG's general ones. This genome's genes are matched to them by orthology.
Only part of this genome's gene assignments is listed here.
Class: Metabolism > Amino acid metabolism

[GABA (gamma-Aminobutyrate) shunt (module M00027, partly present)]
Step 1: L-Glutamate => 4-Aminobutanoate. L-Glutamate <=> 4-Aminobutanoate + CO2 (R00261, EC 4.1.1.15). Catalysed by glutamate decarboxylase: 141622130.
Step 2: 4-Aminobutanoate <=> Succinate semialdehyde. Reaction R01648 or R10178.
Step 3: Succinate semialdehyde => Succinate. Succinate semialdehyde + NAD+ + H2O <=> Succinate + NADH + H+ (R00713, EC 1.2.1.24). Catalysed by succinate-semialdehyde dehydrogenase, mitochondrial: 141599113.

[Further reactions]
- L-Glutamate <=> Ammonia + 2-Oxoglutarate. L-Glutamate + NAD+ + H2O <=> 2-Oxoglutarate + Ammonia + NADH + H+ (R00243, EC 1.4.1.3). Catalysed by glutamate dehydrogenase (NAD(P)+): 141642227.
- L-Glutamate <=> Ammonia + 2-Oxoglutarate. L-Glutamate + NADP+ + H2O <=> 2-Oxoglutarate + Ammonia + NADPH + H+ (R00248, EC 1.4.1.3). Catalysed by glutamate dehydrogenase (NAD(P)+): 141642227.
- L-Glutamate => L-Glutamine. ATP + L-Glutamate + Ammonia <=> ADP + Orthophosphate + L-Glutamine (R00253, EC 6.3.1.2). Catalysed by glutamine synthetase: 141611859.
- L-Glutamine => Ammonia + L-Glutamate. L-Glutamine + H2O <=> L-Glutamate + Ammonia (R00256, EC 6.3.5.5). Catalysed by carbamoyl-phosphate synthase large subunit: 141605150; carbamoyl-phosphate synthase small subunit: 141606310.
- L-Glutamine => Carbamoyl phosphate. 2 ATP + L-Glutamine + HCO3- + H2O <=> 2 ADP + Orthophosphate + L-Glutamate + Carbamoyl phosphate (R00575, EC 6.3.5.5). Catalysed by carbamoyl-phosphate synthase large subunit: 141605150; carbamoyl-phosphate synthase small subunit: 141606310.
- 2-Oxoglutaramate => 2-Oxoglutarate. 2-Oxoglutaramate + H2O <=> 2-Oxoglutarate + Ammonia (R00269, EC 3.5.1.3). Catalysed by omega-amidase: 141612062, 141643597.
- L-Glutamine => D-Glucosamine 6-phosphate. L-Glutamine + D-Fructose 6-phosphate <=> L-Glutamate + D-Glucosamine 6-phosphate (R00768, EC 2.6.1.16). Catalysed by glutamine---fructose-6-phosphate transaminase (isomerizing): 141643237.
- (S)-1-Pyrroline-5-carboxylate <=> L-Glutamate. (S)-1-Pyrroline-5-carboxylate + NAD+ + 2 H2O <=> L-Glutamate + NADH + H+ (R00707, EC 1.2.1.88). Catalysed by 1-pyrroline-5-carboxylate dehydrogenase: 141600941.
- (S)-1-Pyrroline-5-carboxylate <=> L-Glutamate. (S)-1-Pyrroline-5-carboxylate + NADP+ + 2 H2O <=> L-Glutamate + NADPH + H+ (R00708, EC 1.2.1.88). Catalysed by 1-pyrroline-5-carboxylate dehydrogenase: 141600941.
- 2-Oxosuccinamate => Oxaloacetate. 2-Oxosuccinamate + H2O <=> Oxaloacetate + Ammonia (R00348, EC 3.5.1.3). Catalysed by omega-amidase: 141612062, 141643597.
- L-Aspartate <=> Oxaloacetate. L-Aspartate + 2-Oxoglutarate <=> Oxaloacetate + L-Glutamate (R00355, EC 2.6.1.1). Catalysed by aspartate aminotransferase, chloroplastic: 141612241; aspartate aminotransferase, cytoplasmic: 141653581; aspartate aminotransferase, mitochondrial: 141616788.
- L-Aspartate => Oxaloacetate. L-Aspartate + H2O + Oxygen <=> Oxaloacetate + Ammonia + Hydrogen peroxide (R00357, EC 1.4.3.16). Catalysed by L-aspartate oxidase: 141599031.
- L-Asparagine => L-Aspartate. L-Asparagine + H2O <=> L-Aspartate + Ammonia (R00485, EC 3.5.1.1). Catalysed by L-asparaginase / beta-aspartyl-peptidase: 141596909.
- L-Aspartate <=> L-Asparagine. ATP + L-Aspartate + L-Glutamine + H2O <=> AMP + Diphosphate + L-Asparagine + L-Glutamate (R00578, EC 6.3.5.4). Catalysed by asparagine synthase (glutamine-hydrolysing): 141622881.
- N6-(1,2-Dicarboxyethyl)-AMP => Fumarate. N6-(1,2-Dicarboxyethyl)-AMP <=> Fumarate + AMP (R01083, EC 4.3.2.2). Catalysed by adenylosuccinate lyase: 141607258.
- L-Aspartate => N-Carbamoyl-L-aspartate. Carbamoyl phosphate + L-Aspartate <=> Orthophosphate + N-Carbamoyl-L-aspartate (R01397, EC 2.1.3.2). Catalysed by aspartate carbamoyltransferase catalytic subunit: 141657023.
- L-Aspartate => N-(L-Arginino)succinate. ATP + L-Citrulline + L-Aspartate <=> AMP + Diphosphate + N-(L-Arginino)succinate (R01954, EC 6.3.4.5). Catalysed by argininosuccinate synthase: 141606162.
- N-(L-Arginino)succinate => Fumarate. N-(L-Arginino)succinate <=> Fumarate + L-Arginine (R01086, EC 4.3.2.1). Catalysed by argininosuccinate lyase: 141647224.
